7,8-dihydroneopterin triphosphate biosynthesis in Anopheles quadriannulatus

Class: Cofactor biosynthesis. Proteins placed by automatic annotation (unreviewed entries).

Sub-pathway: 7,8-dihydroneopterin triphosphate from GTP
Step 1 of 1: GTP cyclohydrolase I (EC 3.5.4.16). Genes: AQUA006278 (A0A182X8Y9)
  GTP + H2O = 7,8-dihydroneopterin 3'-triphosphate + formate + H(+) [RHEA:17473]
